# Protein homeostasis > ubiquitin-proteasome system > N-degron pathways > Pro/N-degron pathway > GID ubiquitination complex > component GID7

Organism: Triticum turgidum
Source: MapMan bin assignment (PLAZA 5.0)

Genes assigned to this bin (6):
TRITD5Bv1G036390 TRITD7Bv1G119380 TRITD1Av1G090350 TRITD7Av1G161580 TRITD1Bv1G093790 TRITD5Av1G038820

Identifier: 19.2.1.3.1.7
Parent bin: Protein homeostasis > ubiquitin-proteasome system > N-degron pathways > Pro/N-degron pathway > GID ubiquitination complex
